Organism: Acidovorax temperans. Proteins placed by automatic annotation (unreviewed entries).

Member: 3-hydroxyacyl-CoA dehydrogenase (EC 1.1.1.35). Genes: RP29_14420 (A0A0D7K679), RP29_11260 (A0A0D7K8T3), RP29_03365 (A0A0D7KDE8)
  a (3S)-3-hydroxyacyl-CoA + NAD(+) = a 3-oxoacyl-CoA + NADH + H(+) [RHEA:22432]
Other members. Genes: RP29_00750 (A0A0D7KES2)

Pathway: fatty acid beta-oxidation (lipid metabolism) in Acidovorax temperans.
